Organism: Manihot esculenta
Source: MapMan bin assignment (MapMan store resource 540)

Genes assigned to this bin (3):
- LOC110613683 (DNA-directed RNA polymerase V subunit 5C)
- LOC110620629 (DNA-directed RNA polymerases IV and V subunit 5B)
- LOC110623385 (DNA-directed RNA polymerase V subunit 5A)

MapMan bin: RNA biosynthesis > DNA-dependent RNA polymerase complexes > RNA polymerase V complex > subunit NRPE5
Identifier: 15.1.5.5
Parent bin: RNA biosynthesis > DNA-dependent RNA polymerase complexes > RNA polymerase V complex
